AGORA2 Klebsiella oxytoca CAV1374: Biotin metabolism
Organism: Klebsiella oxytoca CAV1374
7 reactions and 11 genes.
Reactions are grouped by the subsystem they have in other AGORA2 strains.

1. 8-amino-7-oxononanoate synthase, EC 2.3.1.47
   L-alanine + H+ + Pimeloyl-CoA <-> 8-Amino-7-oxononanoate + CO2 + CoA  (cytoplasm)
   Genes: Klebsiella_oxytoca_CAV1374__.RAST.CDS.4640

2. adenosylmethionine-8-amino-7-oxononanoate transaminase, EC 2.6.1.62
   8-Amino-7-oxononanoate + S-Adenosyl-L-methionine <-> S-Adenosyl-4-methylthio-2-oxobutanoate + 7,8-Diaminononanoate  (cytoplasm)
   Genes: Klebsiella_oxytoca_CAV1374__.RAST.CDS.4870 or Klebsiella_oxytoca_CAV1374__.RAST.CDS.4642

3. dethiobiotin synthase, EC 6.3.3.3
   ATP + CO2 + 7,8-Diaminononanoate -> ADP + Dethiobiotin + 3 H+ + phosphate  (cytoplasm)
   Genes: Klebsiella_oxytoca_CAV1374__.RAST.CDS.3122 or Klebsiella_oxytoca_CAV1374__.RAST.CDS.4638

4. Biotin synthase, EC 2.8.1.6
   S-Adenosyl-L-methionine + Dethiobiotin + Sulfur -> Biotin + 5-Deoxyadenosine + H+ + L-methionine  (cytoplasm)
   Genes: Klebsiella_oxytoca_CAV1374__.RAST.CDS.4641

5. Biotin sulfoxide reductase, EC 1.-.-.-
   d-biotin d-sulfoxide + H+ + NADH -> Biotin + H2O + NAD+  (cytoplasm)
   Genes: Klebsiella_oxytoca_CAV1374__.RAST.CDS.4805 or Klebsiella_oxytoca_CAV1374__.RAST.CDS.622

6. Biotin sulfoxide reductase, EC 1.-.-.-
   d-biotin d-sulfoxide + H+ + NADPH -> Biotin + H2O + NADP+  (cytoplasm)
   Genes: Klebsiella_oxytoca_CAV1374__.RAST.CDS.4805 or Klebsiella_oxytoca_CAV1374__.RAST.CDS.622

7. biotin-carboxyl-carrier-protein:carbon-dioxide ligase (ADP-forming)
   Holocarboxylase (biotin covalent bound to Lys residue of apoC) + ATP + Bicarbonate -> ADP + Carboxybiotin-carboxyl-carrier protein + H+ + phosphate  (cytoplasm)
   Genes: Klebsiella_oxytoca_CAV1374__.RAST.CDS.116 and Klebsiella_oxytoca_CAV1374__.RAST.CDS.897 and Klebsiella_oxytoca_CAV1374__.RAST.CDS.898 and unknown gene

Genes: Klebsiella_oxytoca_CAV1374__.RAST.CDS.4870, Klebsiella_oxytoca_CAV1374__.RAST.CDS.4642, Klebsiella_oxytoca_CAV1374__.RAST.CDS.4640, Klebsiella_oxytoca_CAV1374__.RAST.CDS.4805, Klebsiella_oxytoca_CAV1374__.RAST.CDS.622, Klebsiella_oxytoca_CAV1374__.RAST.CDS.116, Klebsiella_oxytoca_CAV1374__.RAST.CDS.897, Klebsiella_oxytoca_CAV1374__.RAST.CDS.898, Klebsiella_oxytoca_CAV1374__.RAST.CDS.4641, Klebsiella_oxytoca_CAV1374__.RAST.CDS.3122, Klebsiella_oxytoca_CAV1374__.RAST.CDS.4638